Caprolactam degradation in Aspergillus clavatus (strain ATCC 1007 / CBS 513.65 / DSM 816 / NCTC 3887 / NRRL 1)
Subsystem of Path2Models BMID000000141456, a genome-scale metabolic model of Aspergillus clavatus (strain ATCC 1007 / CBS 513.65 / DSM 816 / NCTC 3887 / NRRL 1). It holds 2 reactions and 2 genes.
The model assigns no subsystems; reactions are grouped by the KEGG pathway of their KEGG reaction, so a group may be only a fragment of its pathway. Arrows are two-way because the pipeline did not curate directions.

1. (S)-3-hydroxyacyl-CoA:NAD+ oxidoreductase (MNXR60328_i), EC 1.1.1.157, 1.1.1.35
   H(+) + NADH(2-) + 3-oxoadipyl-CoA(5-) <=> 3-hydroxyadipyl-CoA + NAD(+)  (intracellular)
   Genes: ACLA_053970
   KEGG R06941

2. (3S)-3-hydroxyacyl-CoA hydro-lyase (MNXR60329_i), EC 4.2.1.17
   H2O + 2,3-didehydroadipoyl-CoA <=> 3-hydroxyadipyl-CoA  (intracellular)
   Genes: echA [ACLA_069910]
   KEGG R06942